MapMan bin: Protein translocation > peroxisome > importomer translocation system > cargo-receptor system
Species: Actinidia chinensis
Database: MapMan bin assignment (PLAZA 5.0)
Identifier: 23.4.1.1
Parent bin: Protein translocation > peroxisome > importomer translocation system
Child terms with annotated genes: Protein translocation > peroxisome > importomer translocation system > cargo-receptor system > component Pex5 (2); Protein translocation > peroxisome > importomer translocation system > cargo-receptor system > component Pex7 (1)

Protein translocation > peroxisome > importomer translocation system > cargo-receptor system > component Pex5 (2):
Actinidia35440 Actinidia37106

Protein translocation > peroxisome > importomer translocation system > cargo-receptor system > component Pex7 (1):
Actinidia39510
